# Agrobacterium tumefaciens CFBP6625

Carbohydrate-active enzymes of this genome, by CAZy family (locus or protein name [GenBank protein]).
Taxonomy ID: 358
Lineage: cellular organisms; Bacteria; Pseudomonadati; Pseudomonadota; Alphaproteobacteria; Hyphomicrobiales; Rhizobiaceae; Rhizobium/Agrobacterium group; Agrobacterium; complex; Agrobacterium tumefaciens
Glycoside Hydrolases (GH) in 51 proteins; GlycosylTransferases (GT) in 54 proteins; Polysaccharide Lyases (PL) in 1 proteins; Carbohydrate Esterases (CE) in 3 proteins; Carbohydrate-Binding Modules (CBM) in 6 proteins

GH1
  CFBP6625_22735 [QCM13161.1]
GH2
  CFBP6625_05950 [QCM09938.1]
  CFBP6625_12465 [QCM11072.1]
GH3
  CFBP6625_07235 (NagZ) [QCM10163.1]
GH4
  CFBP6625_23670 [QCM13332.1]
  CFBP6625_23695 [QCM13337.1]
GH8
  CFBP6625_16715 [QCM12099.1]
GH10
  CFBP6625_10910 [QCM10807.1]
GH13
  CFBP6625_01325 [QCM09148.1]
  CFBP6625_19850 (AmyA) [QCM12665.1]
  CFBP6625_10560 [QCM10748.1]
GH16
  CFBP6625_18350 [QCM12399.1]
  CFBP6625_20810 [QCM12834.1]
GH19
  CFBP6625_03215 [QCM09467.1]
  CFBP6625_11435 [QCM10892.1]
  CFBP6625_18135 [QCM12361.1]
GH20
  CFBP6625_12570 [QCM11090.1]
GH23
  CFBP6625_09650 [QCM10590.1]
  CFBP6625_09625 [QCM10586.1]
  CFBP6625_25480 [QCM13758.1]
  CFBP6625_25675 [QCM13786.1]
  CFBP6625_25460 [QCM13889.1]
  CFBP6625_15610 [QCM13414.1]
  CFBP6625_03600 [QCM11667.1]
  CFBP6625_25705 [QCM13898.1]
GH24
  CFBP6625_07825 [QCM10263.1]
  CFBP6625_06340 [QCM10009.1]
GH25
  CFBP6625_09665 [QCM10592.1]
  CFBP6625_14940 [QCM11511.1]
GH26
  CFBP6625_16740 [QCM12104.1]
GH28
  CFBP6625_23135 [QCM13231.1]
GH31
  CFBP6625_16615 [QCM12082.1]
GH32
  CFBP6625_03160 [QCM09461.1]
GH42
  CFBP6625_24445 [QCM13602.1]
GH88
  CFBP6625_26690 [QCM14021.1]
GH102
  CFBP6625_13810 [QCM11319.1]
GH103
  CFBP6625_19235 [QCM13465.1]
  CFBP6625_14225 [QCM11391.1]
  CFBP6625_11810 [QCM10959.1]
  CFBP6625_09670 [QCM10593.1]
GH105
  CFBP6625_23140 [QCM13232.1]
  CFBP6625_15835 [QCM11935.1]
GH154
  CFBP6625_15685 [QCM11908.1]
GHnc
  CFBP6625_06855 [QCM11727.1]
  CFBP6625_11340 [QCM10876.1]
  CFBP6625_01215 [QCM11619.1]
  CFBP6625_28210 [QCM14290.1]
GT1
  CFBP6625_12550 [QCM11086.1]
  CFBP6625_12540 [QCM11085.1]
GT2
  CFBP6625_16725 (BcsA) [QCM12101.1]
  CFBP6625_10915 [QCM11791.1]
  CFBP6625_20835 [QCM12839.1]
  CFBP6625_20795 [QCM12831.1]
  CFBP6625_20790 [QCM12830.1]
  CFBP6625_00600 [QCM11605.1]
  CFBP6625_10920 [QCM10808.1]
  CFBP6625_16750 [QCM12106.1]
  CFBP6625_20825 [QCM12837.1]
  CFBP6625_23320 [QCM13265.1]
  CFBP6625_20800 [QCM12832.1]
  CFBP6625_10160 [QCM10678.1]
GT4
  CFBP6625_09975 [QCM10647.1]
  CFBP6625_18330 [QCM12395.1]
  CFBP6625_12545 (fragment) [QCM11819.1]
  CFBP6625_18325 [QCM12394.1]
  CFBP6625_10575 [QCM10749.1]
  CFBP6625_25865 [QCM13816.1]
  CFBP6625_01680 [QCM09202.1]
  CFBP6625_18320 [QCM12393.1]
  CFBP6625_04660 [QCM09717.1]
  CFBP6625_23275 [QCM13257.1]
  CFBP6625_12505 [QCM11079.1]
  CFBP6625_18285 [QCM12386.1]
  CFBP6625_18270 [QCM12383.1]
  CFBP6625_16540 [QCM12068.1]
GT5
  CFBP6625_20915 (GlgA) [QCM12851.1]
GT9
  CFBP6625_23285 [QCM13259.1]
  CFBP6625_23290 [QCM13260.1]
GT19
  CFBP6625_05395 [QCM09843.1]
GT21
  CFBP6625_07740 [QCM10251.1]
GT25
  CFBP6625_09380 [QCM10540.1]
  CFBP6625_07705 [QCM10246.1]
GT26
  CFBP6625_10930 [QCM11792.1]
GT28
  CFBP6625_09560 (MurG) [QCM10574.1]
GT30
  CFBP6625_01880 [QCM09237.1]
GT32
  CFBP6625_12515 (fragment) [QCM11818.1]
GT35
  CFBP6625_20930 [QCM12854.1]
GT41
  CFBP6625_21760 [QCM12990.1]
GT51
  CFBP6625_03105 [QCM09452.1]
  CFBP6625_14285 [QCM11400.1]
  CFBP6625_18765 (PbpC) [QCM13455.1]
  CFBP6625_05170 [QCM09806.1]
  CFBP6625_13200 (MtgA) [QCM11209.1]
  CFBP6625_24785 [QCM13865.1]
GT84+GH189+GH94
  CFBP6625_13245 [QCM11218.1]
GT119
  CFBP6625_09565 (FtsW) [QCM10575.1]
GT121
  CFBP6625_10895 [QCM10805.1]
  CFBP6625_00615 [QCM09026.1]
GTnc
  CFBP6625_20805 [QCM12833.1]
  CFBP6625_02015 [QCM09261.1]
  CFBP6625_01290 (fragment) [QCM09141.1]
PL15
  CFBP6625_20375 [QCM12754.1]
CE4
  CFBP6625_10740 (PuuE) [QCM10777.1]
CE9
  CFBP6625_12630 (NagA) [QCM11101.1]
CE11
  CFBP6625_09515 [QCM10565.1]
CBM48+GH13
  CFBP6625_20925 (GlgB) [QCM12853.1]
  CFBP6625_20905 (GlgX) [QCM12849.1]
CBM50
  CFBP6625_19190 [QCM12548.1]
  CFBP6625_03810 [QCM09570.1]
  CFBP6625_13950 (LysM) [QCM11345.1]
CBM50+CBM50
  CFBP6625_07190 [QCM10155.1]